Lactobacillus sunkii strain CG_D (Tjmoutinho/Lactobacillus): Reactions with no subsystem (part 1 of 2)
Organism: Lentilactobacillus sunkii
275 reactions and 209 genes.

- H2O + N-Acyl-L-aspartate ⇌ L-Aspartate + Carboxylic acid in the cytosol. N-Acyl-L-aspartate amidohydrolase (EC 3.5.1.15), encoded by 481719_._3_._peg_._1414.
- H2O + gly-asp-L ⇌ Glycine + L-Aspartate in the cytosol. aminopeptidase (EC 3.4.13.18), encoded by 481719_._3_._peg_._1735.
- H2O + Gly-Phe ⇌ Glycine + L-Phenylalanine in the cytosol. Gly-Phe aminopeptidase (EC 3.4.11.2), encoded by 481719_._3_._peg_._1735.
- H2O + L-alanylglycine ⇌ Glycine + L-Alanine in the cytosol. aminopeptidase (EC 3.4.13.18), encoded by 481719_._3_._peg_._1735.
- H2O + Gly-Tyr ⇌ Glycine + L-Tyrosine in the cytosol. Gly-Try aminopeptidase (EC 3.4.11.2), encoded by 481719_._3_._peg_._1735.
- H2O + Gly-Gln ⇌ Glycine + L-Glutamine in the cytosol. aminopeptidase (EC 3.4.13.18), encoded by 481719_._3_._peg_._1735.
- H2O + Gly-Cys ⇌ Glycine + L-Cysteine in the cytosol. Gly-Cys aminopeptidase (EC 3.4.11.2), encoded by 481719_._3_._peg_._1735.
- H2O + gly-glu-L ⇌ L-Glutamate + Glycine in the cytosol. methionyl aminopeptidase, encoded by 481719_._3_._peg_._1735.
- ATP + L-Glutamate + 10-Formyltetrahydrofolate → ADP + Phosphate + H+ + 10-Formyl-THF-L-glutamate in the cytosol. 10-Formyltetrahydrofolate:L-glutamate ligase (ADP-forming) (EC 6.3.2.12, 6.3.2.17), encoded by (481719_._3_._peg_._1216 or 481719_._3_._peg_._2095) and (481719_._3_._peg_._1216 or 481719_._3_._peg_._2095).
- H2O + ala-L-glu-L ⇌ L-Glutamate + L-Alanine in the cytosol. methionyl aminopeptidase, encoded by 481719_._3_._peg_._1735.
- 2-Oxoglutarate + 4-Hydroxy-L-glutamate ⇌ L-Glutamate + 4-Hydroxy-2-oxoglutarate in the cytosol. 4-Hydroxy-L-glutamate:2-oxoglutarate aminotransferase (EC 2.6.1.23), encoded by 481719_._3_._peg_._1780 or 481719_._3_._peg_._2072 or 481719_._3_._peg_._210 or 481719_._3_._peg_._2399 or 481719_._3_._peg_._473 or 481719_._3_._peg_._901.
- ATP + L-Glutamate + H+ ⇌ ADP + L-Glutamyl 1-phosphate in the cytosol. ATP:L-glutamate 1-phosphotransferase (EC 2.7.2.13), encoded by 481719_._3_._peg_._1453.
- 41.2914 ATP + 0.00793966 NAD + 0.00793966 NADP + 0.00793966 CoA + 0.00793966 FAD + 0.00793966 Pyridoxal phosphate + 0.00793966 S-Adenosyl-L-methionine + 0.261005 L-Glutamate + 0.00793966 Heme + 0.00793966 Mn2+ + 0.409331 Glycine + 0.00793966 Zn2+ + 0.267561 L-Alanine + 0.0424026 GTP + 0.323695 L-Lysine + 0.148326 L-Aspartate + 0.00793966 GSH + 0.00793966 Sulfate + 0.193398 L-Arginine + 0.0261242 CTP + 0.261005 L-Glutamine + 0.216753 L-Serine + 0.00793966 TPP + 0.00793966 Cu2+ + 0.113498 L-Methionine + 0.0282247 UTP + 0.00793966 Ca2+ + 0.0544956 L-Tryptophan + 0.176189 L-Phenylalanine + 41.257 H+ + 0.11104 L-Tyrosine + 0.056954 L-Cysteine + 0.00793966 Tetrahydrofolate + 0.00793966 Cl- + 0.34746 L-Leucine + 0.0155798 dATP + 0.00793966 Putrescine + 0.0819482 L-Histidine + 0.161028 L-Proline + 0.148326 L-Asparagine + 0.00793966 Co2+ + 0.307716 L-Valine + 0.186842 L-Threonine + 0.00793966 Calomide + 0.00793966 10-Formyltetrahydrofolate + 0.00793966 K+ + 0.00793966 Riboflavin + 0.0112958 dGTP + 0.00793966 Mg + 0.00793966 Spermidine + 0.270429 L-Isoleucine + 0.00793966 5-Methyltetrahydrofolate + 0.0112958 dCTP + 0.0155798 TTP + 0.00793966 Siroheme + 0.00180606 Bactoprenyl diphosphate + 0.00793966 Fe2+ + 0.00793966 fe3 + 0.00180606 tcam + 0.00793966 ACP + 0.00793966 2-Demethylmenaquinone 8 + 0.00793966 Menaquinone 8 + 0.00858713 phosphatidylethanolamine dioctadecanoyl + 0.00858713 Phosphatidylglycerol dioctadecanoyl + 0.00793966 Ubiquinone-8 + 0.00180606 Peptidoglycan polymer (n subunits) + 0.00180606 glycerol teichoic acid (n=45), linked, unsubstituted + 0.00180606 glycerol teichoic acid (n=45), linked, D-ala substituted + 0.00180606 glycerol teichoic acid (n=45), linked, glucose substituted + 0.00858713 Diisoheptadecanoylphosphatidylethanolamine + 0.00858713 Dianteisoheptadecanoylphosphatidylethanolamine + 0.00858713 Diisoheptadecanoylphosphatidylglycerol + 0.00858713 Dianteisoheptadecanoylphosphatidylglycerol + 0.00180606 Stearoyllipoteichoic acid (n=24), linked, unsubstituted + 0.00180606 Isoheptadecanoyllipoteichoic acid (n=24), linked, unsubstituted + 0.00180606 Anteisoheptadecanoyllipoteichoic acid (n=24), linked, unsubstituted + 0.00180606 Stearoyllipoteichoic acid (n=24), linked, glucose substituted + 0.00180606 Isoheptadecanoyllipoteichoic acid (n=24), linked, glucose substituted + 0.00180606 Anteisoheptadecanoyllipoteichoic acid (n=24), linked, glucose substituted + 0.00180606 Stearoyllipoteichoic acid (n=24), linked, N-acetyl-D-glucosamine + 0.00180606 Isoheptadecanoyllipoteichoic acid (n=24), linked, N-acetyl-D-glucosamine + 0.00180606 Anteisoheptadecanoyllipoteichoic acid (n=24), linked, N-acetyl-D-glucosamine + 0.00180606 Stearoyllipoteichoic acid (n=24), linked, D-alanine substituted + 0.00180606 Isoheptadecanoyllipoteichoic acid (n=24), linked, D-alanine substituted + 0.00180606 Anteisoheptadecanoyllipoteichoic acid (n=24), linked, D-alanine substituted + 0.00858713 Stearoylcardiolipin (B. subtilis) + 0.00858713 Isoheptadecanoylcardiolipin (B. subtilis) + 0.00858713 Anteisoheptadecanoylcardiolipin (B. subtilis) + Protein biosynthesis + DNA replication + RNA transcription → 45.354 H2O + 41.257 ADP + 41.2491 Phosphate + 0.184897 PPi + 0.00793966 Dimethylbenzimidazole + 0.00793966 Cobinamide + Biomass + 0.00793966 apo-ACP + 0.00722423 Peptidoglycan polymer (n-1 subunits) in the cytosol. GramPositiveBiomass auto biomass, no gene assigned.
- Prenol-45n teichoic acid-glucose substituted + Peptidoglycan polymer (n-1 subunits) ⇌ H+ + Undecaprenylphosphate + glycerol teichoic acid (n=45), linked, glucose substituted in the cytosol. Teichoic acid (glucose substituted) export (EC 3.6.3.40), encoded by 481719_._3_._peg_._1428 and 481719_._3_._peg_._2009.
- Prenol-45n teichoic acid + Peptidoglycan polymer (n-1 subunits) ⇌ H+ + Undecaprenylphosphate + glycerol teichoic acid (n=45), linked, unsubstituted in the cytosol. Teichoic acid (unsubstituted) export (EC 3.6.3.40), encoded by 481719_._3_._peg_._1428 and 481719_._3_._peg_._2009.
- Prenol-45n teichoic acid-alanine substituted + Peptidoglycan polymer (n-1 subunits) ⇌ H+ + Undecaprenylphosphate + glycerol teichoic acid (n=45), linked, D-ala substituted in the cytosol. Teichoic acid (D-alanine substituted) export (EC 3.6.3.40), encoded by 481719_._3_._peg_._1428 and 481719_._3_._peg_._2009.
- Undecaprenyl-diphospho-N-acetylmuramoyl--N-acetylglucosamine-L-ala-D-glu-meso-2-6-diaminopimeloyl-D-ala-D-ala + Peptidoglycan polymer (n-1 subunits) ⇌ Bactoprenyl diphosphate + Peptidoglycan polymer (n subunits) in the cytosol. Peptidoglycan subunit synthesis, encoded by 481719_._3_._peg_._1638 or 481719_._3_._peg_._2075.
- H2O + ala-L-Thr-L ⇌ L-Alanine + L-Threonine in the cytosol. methionyl aminopeptidase, encoded by 481719_._3_._peg_._1735.
- H2O + Ala-Gln ⇌ L-Alanine + L-Glutamine in the cytosol. aminopeptidase (EC 3.4.13.18), encoded by 481719_._3_._peg_._1735.
- H2O + ala-L-asp-L ⇌ L-Alanine + L-Aspartate in the cytosol. aminopeptidase (EC 3.4.13.18), encoded by 481719_._3_._peg_._1735.
- H2O + Ala-His ⇌ L-Alanine + L-Histidine in the cytosol. aminopeptidase (EC 3.4.13.18), encoded by 481719_._3_._peg_._1735.
- H2O + H+ + met-L-ala-L ⇌ L-Alanine + L-Methionine in the cytosol. methionyl aminopeptidase, encoded by 481719_._3_._peg_._1735.
- H2O + Gly-Met ⇌ Glycine + L-Methionine in the cytosol. aminopeptidase (EC 3.4.13.18), encoded by 481719_._3_._peg_._1735.
- H2O + Gly-Leu ⇌ Glycine + L-Leucine in the cytosol. Gly-Leu aminopeptidase (EC 3.4.11.2), encoded by 481719_._3_._peg_._1735.
- H2O + Glycodeoxycholate ⇌ Glycine + Deoxycholate in the cytosol. Glycodeoxycholate amidohydrolase (EC 3.5.1.24), encoded by 481719_._3_._peg_._1114 or 481719_._3_._peg_._2004.
- H2O + gly-asn-L ⇌ Glycine + L-Asparagine in the cytosol. methionyl aminopeptidase, encoded by 481719_._3_._peg_._1735.
- H2O + Taurodeoxycholate ⇌ Taurine + Deoxycholate in the cytosol. Taurodeoxycholate amidohydrolase (EC 3.5.1.24), encoded by 481719_._3_._peg_._1114 or 481719_._3_._peg_._2004.
- H2O + 2 NAD + L-Histidinol ⇌ 2 NADH + 3 H+ + L-Histidine in the cytosol. L-Histidinol:NAD+ oxidoreductase (EC 1.1.1.23), encoded by 481719_._3_._peg_._2413.
- ATP + L-Tyrosine + L-Cysteine + 1-deoxy-D-xylulose5-phosphate → H2O + CO2 + PPi + AMP + L-Alanine + 2 H+ + 4-Methyl-5--2-phosphoethyl-thiazole + 4-Hydroxy-benzylalcohol in the cytosol. thiazole phosphate synthesis, encoded by 481719_._3_._peg_._2471.
- Succinate + H+ + Cystathionine ⇌ L-Cysteine + O-Succinyl-L-homoserine in the cytosol. O-Succinyl-L-homoserine succinate-lyase (adding cysteine) (EC 2.5.1.48), encoded by 481719_._3_._peg_._2419.
- H2O + O-Acylcarnitine ⇌ Carboxylic acid + H+ + Carnitine in the cytosol. O-Acylcarnitine acylhydrolase (EC 3.1.1.28), encoded by 481719_._3_._peg_._1766 or 481719_._3_._peg_._64.
- H2O + Amide ⇌ NH3 + Carboxylic acid in the cytosol. rxn07056 (EC 3.5.1.1, 3.5.1.12, 3.5.1.19), encoded by 481719_._3_._peg_._1041.
- 24 CDPglycerol + Diglucosyl-1,2 diisohexadecanoylglycerol ⇌ 24 CMP + 24 H+ + Isohexadecanoyllipoteichoic acid (n=24), linked, unsubstituted in the cytosol. isohexadecanoyl-lipoteichoic acid synthesis (n=24), linked, unsubstituted (EC 2.7.8.12), encoded by 481719_._3_._peg_._2010.
- 24 ATP + 24 D-Alanine + Isohexadecanoyllipoteichoic acid (n=24), linked, unsubstituted → 24 PPi + 24 AMP + 48 H+ + Isohexadecanoyllipoteichoic acid (n=24), linked, D-alanine substituted in the cytosol. isohexadecanoyl-lipoteichoic acid synthesis (n=24), unlinked, D-alanine substituted, encoded by 481719_._3_._peg_._142.
- NAD + (S,S)-2,3-Butanediol ⇌ NADH + H+ + (S)-Acetoin in the cytosol. (S,S)-Butane-2,3-diol:NAD+ oxidoreductase, encoded by 481719_._3_._peg_._839.
- CoA + Myristoyl-ACP ⇌ Myristoyl-CoA + ACP in the cytosol. [Acyl-carrier-protein] acetyltransferase, encoded by 481719_._3_._peg_._2224.
- CoA + H+ + Octodecanoyl-ACP ⇌ strcoa + ACP in the cytosol. stearyl-ACP:[acyl-carrier-protein] transferase (EC 2.3.1.3), encoded by 481719_._3_._peg_._2224.
- CoA + 2 H+ + 13-methyl-tetra-decanoyl-ACP ⇌ fa3coa + ACP in the cytosol. 13-methyl-tetra-decanoyl-ACP:[acyl-carrier-protein] transferase (EC 2.3.1.0), encoded by 481719_._3_._peg_._2224.
- 2-Methylbutyryl-CoA + ACP ⇌ CoA + H+ + 2-methylbutyryl-ACP in the cytosol. 2-methylbutanoyl-CoA:[acyl-carrier-protein] transferase (EC 2.3.1.0), encoded by 481719_._3_._peg_._2224.
- Malonyl-acyl-carrierprotein- + 2-methylbutyryl-ACP → CO2 + ACP + 4-methyl-3-oxo-hexanoyl-ACP in the cytosol. 4-methyl-3-oxo-hexanoyl-ACP:malonyl-[acyl-carrier-protein] C-acyltransferase (decarboxylating) (EC 2.3.1.0), encoded by (481719_._3_._peg_._2226 or 481719_._3_._peg_._823) and 481719_._3_._peg_._2222.
- Isobutyryl-CoA + ACP ⇌ CoA + H+ + isobutyryl-ACP in the cytosol. 2-methylpropionyl-CoA:[acyl-carrier-protein] transferase (EC 2.3.1.0), encoded by 481719_._3_._peg_._2224.
- Malonyl-acyl-carrierprotein- + isobutyryl-ACP → CO2 + ACP + 4-methyl-3-oxo-pentanoyl-ACP in the cytosol. 2-methylpropionyl-ACP:malonyl-[acyl-carrier-protein] C-acyltransferase (decarboxylating) (EC 2.3.1.0), encoded by (481719_._3_._peg_._2226 or 481719_._3_._peg_._823) and 481719_._3_._peg_._2222.
- CoA + 2 H+ + 14-methyl-hexa-decanoyl-ACP ⇌ fa12coa + ACP in the cytosol. 14-methyl-hexa-decanoyl-ACP:[acyl-carrier-protein] transferase (EC 2.3.1.0), encoded by 481719_._3_._peg_._2224.
- Glycerol-3-phosphate + fa12coa → CoA + 1-anteisoheptadecanoyl-sn-glycerol 3-phosphate in the cytosol. anteisoheptadecanoyl-glycerol-3-phosphate O-acyltransferase (EC 2.3.1.15), no gene assigned.
- fa12coa + 1-anteisoheptadecanoyl-sn-glycerol 3-phosphate → CoA + H+ + 1,2-dianteisoheptadecanoyl-sn-glycerol 3-phosphate in the cytosol. anteisoheptadecanoyl-1-acylglycerol-3-phosphate O-acyltransferase (EC 2.3.1.51), no gene assigned.
- ATP + 1,2-Dianteisoheptadecanoyl-sn-glycerol ⇌ ADP + 1,2-dianteisoheptadecanoyl-sn-glycerol 3-phosphate in the cytosol. anteisoheptadecanoyl-Diacylglycerol kinase (EC 2.7.1.107), encoded by 481719_._3_._peg_._2017.
- CTP + 1,2-dianteisoheptadecanoyl-sn-glycerol 3-phosphate ⇌ PPi + H+ + CDP-1,2-dianteisoheptadecanoylglycerol in the cytosol. anteisoheptadecanoyl-phosphatidate cytidylyltransferase (EC 2.7.7.41), encoded by 481719_._3_._peg_._1294.
- Glycerol-3-phosphate + CDP-1,2-dianteisoheptadecanoylglycerol ⇌ CMP + Dianteisoheptadecanoylphosphatidylglycerophosphate in the cytosol. anteisoheptadecanoyl-CDPdiacylglycerol:sn-glycerol-3-phosphate 3-phosphatidyltransferase (EC 2.7.8.5), encoded by 481719_._3_._peg_._1228.
- H2O + Dianteisoheptadecanoylphosphatidylglycerophosphate → Phosphate + H+ + Dianteisoheptadecanoylphosphatidylglycerol in the cytosol. anteisoheptadecanoyl-Phosphatidylglycerophosphate phosphohydrolase (EC 3.1.3.27), no gene assigned.
- 2 Dianteisoheptadecanoylphosphatidylglycerol → Glycerol + Anteisoheptadecanoylcardiolipin (B. subtilis) in the cytosol. anteisoheptadecanoyl-cardiolipin synthase, no gene assigned.
- H2O + Glycerophosphoglycerol ⇌ H+ + Glycerol-3-phosphate + Glycerol in the cytosol. Glycerophosphodiester phosphodiesterase (Glycerophosphoglycerol) (EC 3.1.4.46), encoded by 481719_._3_._peg_._1575 or 481719_._3_._peg_._174.
- Glycerol-3-phosphate + CDP-1,2-diisopentadecanoylglycerol ⇌ CMP + Diisopentadecanoylphosphatidylglycerophosphate in the cytosol. isopentadecanoyl-CDPdiacylglycerol:sn-glycerol-3-phosphate 3-phosphatidyltransferase (EC 2.7.8.5), encoded by 481719_._3_._peg_._1228.
- Glycerol-3-phosphate + CDP-1,2-dianteisopentadecanoylglycerol ⇌ CMP + Dianteisopentadecanoylphosphatidylglycerophosphate in the cytosol. anteisopentadecanoyl-CDPdiacylglycerol:sn-glycerol-3-phosphate 3-phosphatidyltransferase (EC 2.7.8.5), encoded by 481719_._3_._peg_._1228.
- Glycerol-3-phosphate + CDP-1,2-dihexadecanoylglycerol ⇌ CMP + Phosphatidylglycerophosphate dihexadecanoyl in the cytosol. Phosphatidylglycerol synthase (n-C16:0) (EC 2.7.8.5), encoded by 481719_._3_._peg_._1228.
- Glycerol-3-phosphate + CDP-1,2-dioctadec-11-enoylglycerol ⇌ CMP + Phosphatidylglycerophosphate dioctadec-11-enoyl in the cytosol. Phosphatidylglycerol synthase (n-C18:1) (EC 2.7.8.5), encoded by 481719_._3_._peg_._1228.
- Glycerol-3-phosphate + CDP-1,2-diisohexadecanoylglycerol ⇌ CMP + Diisohexadecanoylphosphatidylglycerophosphate in the cytosol. isohexadecanoyl-CDPdiacylglycerol:sn-glycerol-3-phosphate 3-phosphatidyltransferase (EC 2.7.8.5), encoded by 481719_._3_._peg_._1228.
- Glycerol-3-phosphate + CDP-1,2-dioctadecanoylglycerol ⇌ CMP + Phosphatidylglycerophosphate dioctadecanoyl in the cytosol. Phosphatidylglycerol synthase (n-C18:0) (EC 2.7.8.5), encoded by 481719_._3_._peg_._1228.
- Glycerol-3-phosphate + CDP-1,2-ditetradec-7-enoylglycerol ⇌ CMP + Phosphatidylglycerophosphate ditetradec-7-enoyl in the cytosol. Phosphatidylglycerol synthase (n-C14:1) (EC 2.7.8.5), encoded by 481719_._3_._peg_._1228.
- Glycerol-3-phosphate + CDP-1,2-ditetradecanoylglycerol ⇌ CMP + Phosphatidylglycerophosphate ditetradecanoyl in the cytosol. Phosphatidylglycerol synthase (n-C14:0) (EC 2.7.8.5), encoded by 481719_._3_._peg_._1228.
- Glycerol-3-phosphate + CDP-1,2-diisoheptadecanoylglycerol ⇌ CMP + Diisoheptadecanoylphosphatidylglycerophosphate in the cytosol. isoheptadecanoyl-CDPdiacylglycerol:sn-glycerol-3-phosphate 3-phosphatidyltransferase (EC 2.7.8.5), encoded by 481719_._3_._peg_._1228.
- H2O + Diisoheptadecanoylphosphatidylglycerophosphate → Phosphate + H+ + Diisoheptadecanoylphosphatidylglycerol in the cytosol. isoheptadecanoyl-Phosphatidylglycerophosphate phosphohydrolase (EC 3.1.3.27), no gene assigned.
- 2 Diisoheptadecanoylphosphatidylglycerol → Glycerol + Isoheptadecanoylcardiolipin (B. subtilis) in the cytosol. isoheptadecanoyl-cardiolipin synthase, no gene assigned.
- Glycerol-3-phosphate + CDP-1,2-diisotetradecanoylglycerol ⇌ CMP + Diisotetradecanoylphosphatidylglycerophosphate in the cytosol. isotetradecanoyl-CDPdiacylglycerol:sn-glycerol-3-phosphate 3-phosphatidyltransferase (EC 2.7.8.5), encoded by 481719_._3_._peg_._1228.
- Glycerol-3-phosphate + CDP-1,2-didodecanoylglycerol ⇌ CMP + Phosphatidylglycerophosphate didodecanoyl in the cytosol. Phosphatidylglycerol synthase (n-C12:0) (EC 2.7.8.5), encoded by 481719_._3_._peg_._1228.
- Glycerol-3-phosphate + CDP-1,2-dihexadec-9-enoylglycerol ⇌ CMP + Phosphatidylglycerophosphate dihexadec-9-enoyl in the cytosol. Phosphatidylglycerol synthase (n-C16:1) (EC 2.7.8.5), encoded by 481719_._3_._peg_._1228.
- Glycerol-3-phosphate + fa11coa → CoA + 1-isoheptadecanoyl-sn-glycerol 3-phosphate in the cytosol. isoheptadecanoyl-glycerol-3-phosphate O-acyltransferase (EC 2.3.1.15), no gene assigned.
- fa11coa + 1-isoheptadecanoyl-sn-glycerol 3-phosphate → CoA + H+ + 1,2-diisoheptadecanoyl-sn-glycerol 3-phosphate in the cytosol. isoheptadecanoyl-1-acylglycerol-3-phosphate O-acyltransferase (EC 2.3.1.51), no gene assigned.
- ATP + 1,2-Diisoheptadecanoyl-sn-glycerol ⇌ ADP + 1,2-diisoheptadecanoyl-sn-glycerol 3-phosphate in the cytosol. isoheptadecanoyl-Diacylglycerol kinase (EC 2.7.1.107), encoded by 481719_._3_._peg_._2017.
- CTP + 1,2-diisoheptadecanoyl-sn-glycerol 3-phosphate ⇌ PPi + H+ + CDP-1,2-diisoheptadecanoylglycerol in the cytosol. isoheptadecanoyl-phosphatidate cytidylyltransferase (EC 2.7.7.41), encoded by 481719_._3_._peg_._1294.
- L-Serine + CDP-1,2-diisoheptadecanoylglycerol → CMP + 2 H+ + Diisoheptadecanoylphosphatidylserine in the cytosol. isoheptadecanoyl-CDPdiacylglycerol-serine O-phosphatidyltransferase (EC 2.7.8.8), no gene assigned.
- 2 H+ + Diisoheptadecanoylphosphatidylserine → CO2 + Diisoheptadecanoylphosphatidylethanolamine in the cytosol. isoheptadecanoyl-phosphatidylserine decarboxylase (EC 4.1.1.65), no gene assigned.
- 2 H+ + Glycerol-3-phosphate + ocdca → H2O + 2-octadecanoyl-sn-glycerol 3-phosphate in the cytosol. Lysophospholipase L2 (2-acylglycerophosphotidate, n-C18:0) (EC 3.1.1.5), no gene assigned.
- H+ + ocdca + 2-octadecanoyl-sn-glycerol 3-phosphate → H2O + 1,2-dioctadecanoyl-sn-glycerol 3-phosphate in the cytosol. Phospholipase A1 (phosphatidate, n-C18:0) (periplasm) (EC 3.1.1.32), no gene assigned.
- CTP + 1,2-dioctadecanoyl-sn-glycerol 3-phosphate ⇌ PPi + H+ + CDP-1,2-dioctadecanoylglycerol in the cytosol. CDP-diacylglycerol synthetase (n-C18:0) (EC 2.7.7.41), encoded by 481719_._3_._peg_._1294.
- ATP + 1,2-Diacyl-sn-glycerol dioctadecanoyl ⇌ ADP + 1,2-dioctadecanoyl-sn-glycerol 3-phosphate in the cytosol. diacylglycerol kinase (n-C18:0) (EC 2.7.1.107), encoded by 481719_._3_._peg_._2017.
- L-Serine + CDP-1,2-dianteisoheptadecanoylglycerol → CMP + 2 H+ + Dianteisoheptadecanoylphosphatidylserine in the cytosol. anteisoheptadecanoyl-CDPdiacylglycerol-serine O-phosphatidyltransferase (EC 2.7.8.8), no gene assigned.
- 2 H+ + Dianteisoheptadecanoylphosphatidylserine → CO2 + Dianteisoheptadecanoylphosphatidylethanolamine in the cytosol. anteisoheptadecanoyl-phosphatidylserine decarboxylase (EC 4.1.1.65), no gene assigned.
- CoA + 2 H+ + 12-methyl-tetra-decanoyl-ACP ⇌ fa4coa + ACP in the cytosol. 12-methyl-tetra-decanoyl-ACP:[acyl-carrier-protein] transferase (EC 2.3.1.0), encoded by 481719_._3_._peg_._2224.
- CoA + 2 H+ + 12-methyl-tridecanoyl-ACP ⇌ fa1coa + ACP in the cytosol. 12-methyl-tridecanoyl-ACP:[acyl-carrier-protein] transferase (EC 2.3.1.0), encoded by 481719_._3_._peg_._2224.
- CoA + 2 H+ + 15-methyl-hexa-decanoyl-ACP ⇌ fa11coa + ACP in the cytosol. 15-methyl-hexa-decanoyl-ACP:[acyl-carrier-protein] transferase (EC 2.3.1.0), encoded by 481719_._3_._peg_._2224.
- CoA + 2 H+ + 14-methyl-pentadecanoyl-ACP ⇌ fa6coa + ACP in the cytosol. 14-methyl-pentadecanoyl-ACP:[acyl-carrier-protein] transferase (EC 2.3.1.0), encoded by 481719_._3_._peg_._2224.
- Isovaleryl-CoA + ACP ⇌ CoA + H+ + isovaleryl-ACP in the cytosol. 3-methylbutanoyl-CoA:[acyl-carrier-protein] transferase (EC 2.3.1.0), encoded by 481719_._3_._peg_._2224.
- Malonyl-acyl-carrierprotein- + isovaleryl-ACP → CO2 + ACP + 5-methyl-3-oxo-hexanoyl-ACP in the cytosol. 3-methylbutanoyl-ACP:malonyl-[acyl-carrier-protein] C-acyltransferase (decarboxylating) (EC 2.3.1.0), encoded by (481719_._3_._peg_._2226 or 481719_._3_._peg_._823) and 481719_._3_._peg_._2222.
- NADPH + H+ + 5-methyl-3-oxo-hexanoyl-ACP → NADP + 5-methyl-3-hydroxy-hexanoyl-ACP in the cytosol. 5-methyl-3-oxo-hexanoyl-ACP:NADP+ oxidoreductase (EC 1.1.1.0), no gene assigned.
- 5-methyl-3-hydroxy-hexanoyl-ACP → H2O + 5-methyl-trans-hex-2-enoyl-ACP in the cytosol. 5-methyl-3-hydroxy-hexanoyl-ACP hydro-lyase (EC 4.2.1.0), no gene assigned.
- NADH + H+ + 5-methyl-trans-hex-2-enoyl-ACP → NAD + 5-methyl-hexanoyl-ACP in the cytosol. 5-methyl-trans-hex-2-enoyl-ACP:NAD+ oxidoreductase (A-specific) (EC 1.3.1.0), encoded by 481719_._3_._peg_._2232.
- Malonyl-acyl-carrierprotein- + 5-methyl-hexanoyl-ACP → CO2 + ACP + 7-methyl-3-oxo-octanoyl-ACP in the cytosol. 5-methyl-hexanoyl-ACP:malonyl-[acyl-carrier-protein] C-acyltransferase (decarboxylating) (EC 2.3.1.0), encoded by (481719_._3_._peg_._2226 or 481719_._3_._peg_._823) and 481719_._3_._peg_._2222.
- NADPH + H+ + 7-methyl-3-oxo-octanoyl-ACP → NADP + 7-methyl-3-hydroxy-octanoyl-ACP in the cytosol. 7-methyl-3-oxo-octanoyl-ACP:NADP+ oxidoreductase (EC 1.1.1.0), no gene assigned.
- 7-methyl-3-hydroxy-octanoyl-ACP → H2O + 7-methyl-trans-oct-2-enoyl-ACP in the cytosol. 7-methyl-3-hydroxy-octanoyl-ACP hydro-lyase (EC 4.2.1.0), no gene assigned.
- NADH + H+ + 7-methyl-trans-oct-2-enoyl-ACP → NAD + 7-methyl-octanoyl-ACP in the cytosol. 7-methyl-trans-oct-2-enoyl-ACP:NAD+ oxidoreductase (A-specific) (EC 1.3.1.0), encoded by 481719_._3_._peg_._2232.
- Malonyl-acyl-carrierprotein- + 7-methyl-octanoyl-ACP → CO2 + ACP + 9-methyl-3-oxo-decanoyl-ACP in the cytosol. 7-methyl-octanoyl-ACP:malonyl-[acyl-carrier-protein] C-acyltransferase (decarboxylating) (EC 2.3.1.0), encoded by (481719_._3_._peg_._2226 or 481719_._3_._peg_._823) and 481719_._3_._peg_._2222.
- NADPH + H+ + 9-methyl-3-oxo-decanoyl-ACP → NADP + 9-methyl-3-hydroxy-decanoyl-ACP in the cytosol. 9-methyl-3-oxo-decanoyl-ACP:NADP+ oxidoreductase (EC 1.1.1.0), no gene assigned.
- 9-methyl-3-hydroxy-decanoyl-ACP → H2O + 9-methyl-trans-dec-2-enoyl-ACP in the cytosol. 9-methyl-3-hydroxy-decanoyl-ACP hydro-lyase (EC 4.2.1.0), no gene assigned.
- NADH + H+ + 9-methyl-trans-dec-2-enoyl-ACP → NAD + 9-methyl-decanoyl-ACP in the cytosol. 9-methyl-trans-dec-2-enoyl-ACP:NAD+ oxidoreductase (A-specific) (EC 1.3.1.0), encoded by 481719_._3_._peg_._2232.
- Malonyl-acyl-carrierprotein- + 9-methyl-decanoyl-ACP → CO2 + ACP + 11-methyl-3-oxo-dodecanoyl-ACP in the cytosol. 9-methyl-decanoyl-ACP:malonyl-[acyl-carrier-protein] C-acyltransferase (decarboxylating) (EC 2.3.1.0), encoded by (481719_._3_._peg_._2226 or 481719_._3_._peg_._823) and 481719_._3_._peg_._2222.
- NADPH + H+ + 11-methyl-3-oxo-dodecanoyl-ACP → NADP + 11-methyl-3-hydroxy-dodecanoyl-ACP in the cytosol. 11-methyl-3-oxo-dodecanoyl-ACP:NADP+ oxidoreductase (EC 1.1.1.0), no gene assigned.
- 11-methyl-3-hydroxy-dodecanoyl-ACP → H2O + 11-methyl-trans-dodec-2-enoyl-ACP in the cytosol. 11-methyl-3-hydroxy-dodecanoyl-ACP hydro-lyase (EC 4.2.1.0), no gene assigned.
- NADH + H+ + 11-methyl-trans-dodec-2-enoyl-ACP → NAD + 11-methyl-dodecanoyl-ACP in the cytosol. 11-methyl-trans-dodec-2-enoyl-ACP:NAD+ oxidoreductase (A-specific) (EC 1.3.1.0), encoded by 481719_._3_._peg_._2232.
- Malonyl-acyl-carrierprotein- + 11-methyl-dodecanoyl-ACP → CO2 + ACP + 13-methyl-3-oxo-tetra-decanoyl-ACP in the cytosol. 11-methyl-dodecanoyl-ACP:malonyl-[acyl-carrier-protein] C-acyltransferase (decarboxylating) (EC 2.3.1.0), encoded by (481719_._3_._peg_._2226 or 481719_._3_._peg_._823) and 481719_._3_._peg_._2222.
- NADPH + H+ + 13-methyl-3-oxo-tetra-decanoyl-ACP → NADP + 13-methyl-3-hydroxy-tetra-decanoyl-ACP in the cytosol. 13-methyl-3-oxo-tetra-decanoyl-ACP:NADP+ oxidoreductase (EC 1.1.1.0), no gene assigned.
- 13-methyl-3-hydroxy-tetra-decanoyl-ACP → H2O + 13-methyl-trans-tetra-dec-2-enoyl-ACP in the cytosol. 13-methyl-3-hydroxy-tetra-decanoyl-ACP hydro-lyase (EC 4.2.1.0), no gene assigned.
- NADH + H+ + 13-methyl-trans-tetra-dec-2-enoyl-ACP → NAD + 13-methyl-tetra-decanoyl-ACP in the cytosol. 13-methyl-trans-tetra-dec-2-enoyl-ACP:NAD+ oxidoreductase (A-specific) (EC 1.3.1.0), encoded by 481719_._3_._peg_._2232.
- Malonyl-acyl-carrierprotein- + 13-methyl-tetra-decanoyl-ACP → CO2 + ACP + 15-methyl-3-oxo-hexa-decanoyl-ACP in the cytosol. 13-methyl-tetra-decanoyl-ACP:malonyl-[acyl-carrier-protein] C-acyltransferase (decarboxylating) (EC 2.3.1.0), encoded by (481719_._3_._peg_._2226 or 481719_._3_._peg_._823) and 481719_._3_._peg_._2222.
- NADPH + H+ + 15-methyl-3-oxo-hexa-decanoyl-ACP → NADP + 15-methyl-3-hydroxy-hexa-decanoyl-ACP in the cytosol. 15-methyl-3-oxo-hexa-decanoyl-ACP:NADP+ oxidoreductase (EC 1.1.1.0), no gene assigned.
- 15-methyl-3-hydroxy-hexa-decanoyl-ACP → H2O + 15-methyl-trans-hexa-dec-2-enoyl-ACP in the cytosol. 15-methyl-3-hydroxy-hexa-decanoyl-ACP hydro-lyase (EC 4.2.1.0), no gene assigned.
- NADH + H+ + 15-methyl-trans-hexa-dec-2-enoyl-ACP → NAD + 15-methyl-hexa-decanoyl-ACP in the cytosol. 15-methyl-trans-hexa-dec-2-enoyl-ACP:NAD+ oxidoreductase (A-specific) (EC 1.3.1.0), encoded by 481719_._3_._peg_._2232.
- NADPH + H+ + 4-methyl-3-oxo-hexanoyl-ACP → NADP + 4-methyl-3-hydroxy-hexanoyl-ACP in the cytosol. 4-methyl-3-oxo-hexanoyl-ACP:NADP+ oxidoreductase (EC 1.1.1.0), no gene assigned.
- 4-methyl-3-hydroxy-hexanoyl-ACP → H2O + 4-methyl-trans-hex-2-enoyl-ACP in the cytosol. 4-methyl-3-hydroxy-hexanoyl-ACP hydro-lyase (EC 4.2.1.0), no gene assigned.
- NADH + H+ + 4-methyl-trans-hex-2-enoyl-ACP → NAD + 4-methyl-hexanoyl-ACP in the cytosol. 4-methyl-trans-hex-2-enoyl-ACP:NAD+ oxidoreductase (A-specific) (EC 1.3.1.0), encoded by 481719_._3_._peg_._2232.
- Malonyl-acyl-carrierprotein- + 4-methyl-hexanoyl-ACP → CO2 + ACP + 6-methyl-3-oxo-octanoyl-ACP in the cytosol. 4-methyl-hexanoyl-ACP:malonyl-[acyl-carrier-protein] C-acyltransferase (decarboxylating) (EC 2.3.1.0), encoded by (481719_._3_._peg_._2226 or 481719_._3_._peg_._823) and 481719_._3_._peg_._2222.
- NADPH + H+ + 6-methyl-3-oxo-octanoyl-ACP → NADP + 6-methyl-3-hydroxy-octanoyl-ACP in the cytosol. 6-methyl-3-oxo-octanoyl-ACP:NADP+ oxidoreductase (EC 1.1.1.0), no gene assigned.
- 6-methyl-3-hydroxy-octanoyl-ACP → H2O + 6-methyl-trans-oct-2-enoyl-ACP in the cytosol. 6-methyl-3-hydroxy-octanoyl-ACP hydro-lyase (EC 4.2.1.0), no gene assigned.
- NADH + H+ + 6-methyl-trans-oct-2-enoyl-ACP → NAD + 6-methyl-octanoyl-ACP in the cytosol. 6-methyl-trans-oct-2-enoyl-ACP:NAD+ oxidoreductase (A-specific) (EC 1.3.1.0), encoded by 481719_._3_._peg_._2232.
- Malonyl-acyl-carrierprotein- + 6-methyl-octanoyl-ACP → CO2 + ACP + 8-methyl-3-oxo-decanoyl-ACP in the cytosol. 6-methyl-octanoyl-ACP:malonyl-[acyl-carrier-protein] C-acyltransferase (decarboxylating) (EC 2.3.1.0), encoded by (481719_._3_._peg_._2226 or 481719_._3_._peg_._823) and 481719_._3_._peg_._2222.
- NADPH + H+ + 8-methyl-3-oxo-decanoyl-ACP → NADP + 8-methyl-3-hydroxy-decanoyl-ACP in the cytosol. 8-methyl-3-oxo-decanoyl-ACP:NADP+ oxidoreductase (EC 1.1.1.0), no gene assigned.
- 8-methyl-3-hydroxy-decanoyl-ACP → H2O + 8-methyl-trans-dec-2-enoyl-ACP in the cytosol. 8-methyl-3-hydroxy-decanoyl-ACP hydro-lyase (EC 4.2.1.0), no gene assigned.
- NADH + H+ + 8-methyl-trans-dec-2-enoyl-ACP → NAD + 8-methyl-decanoyl-ACP in the cytosol. 8-methyl-trans-dec-2-enoyl-ACP:NAD+ oxidoreductase (A-specific) (EC 1.3.1.0), encoded by 481719_._3_._peg_._2232.
- Malonyl-acyl-carrierprotein- + 8-methyl-decanoyl-ACP → CO2 + ACP + 10-methyl-3-oxo-dodecanoyl-ACP in the cytosol. 8-methyl-decanoyl-ACP:malonyl-[acyl-carrier-protein] C-acyltransferase (decarboxylating) (EC 2.3.1.0), encoded by (481719_._3_._peg_._2226 or 481719_._3_._peg_._823) and 481719_._3_._peg_._2222.
- NADPH + H+ + 10-methyl-3-oxo-dodecanoyl-ACP → NADP + 10-methyl-3-hydroxy-dodecanoyl-ACP in the cytosol. 10-methyl-3-oxo-dodecanoyl-ACP:NADP+ oxidoreductase (EC 1.1.1.0), no gene assigned.
- 10-methyl-3-hydroxy-dodecanoyl-ACP → H2O + 10-methyl-trans-dodec-2-enoyl-ACP in the cytosol. 10-methyl-3-hydroxy-dodecanoyl-ACP hydro-lyase (EC 4.2.1.0), no gene assigned.
- NADH + H+ + 10-methyl-trans-dodec-2-enoyl-ACP → NAD + 10-methyl-dodecanoyl-ACP in the cytosol. 10-methyl-trans-dodec-2-enoyl-ACP:NAD+ oxidoreductase (A-specific) (EC 1.3.1.0), encoded by 481719_._3_._peg_._2232.
- Malonyl-acyl-carrierprotein- + 10-methyl-dodecanoyl-ACP → CO2 + ACP + 12-methyl-3-oxo-tetra-decanoyl-ACP in the cytosol. 10-methyl-dodecanoyl-ACP:malonyl-[acyl-carrier-protein] C-acyltransferase (decarboxylating) (EC 2.3.1.0), encoded by (481719_._3_._peg_._2226 or 481719_._3_._peg_._823) and 481719_._3_._peg_._2222.
- NADPH + H+ + 12-methyl-3-oxo-tetra-decanoyl-ACP → NADP + 12-methyl-3-hydroxy-tetra-decanoyl-ACP in the cytosol. 12-methyl-3-oxo-tetra-decanoyl-ACP:NADP+ oxidoreductase (EC 1.1.1.0), no gene assigned.
- 12-methyl-3-hydroxy-tetra-decanoyl-ACP → H2O + 12-methyl-trans-tetra-dec-2-enoyl-ACP in the cytosol. 12-methyl-3-hydroxy-tetra-decanoyl-ACP hydro-lyase (EC 4.2.1.0), no gene assigned.
- NADH + H+ + 12-methyl-trans-tetra-dec-2-enoyl-ACP → NAD + 12-methyl-tetra-decanoyl-ACP in the cytosol. 12-methyl-trans-tetra-dec-2-enoyl-ACP:NAD+ oxidoreductase (A-specific) (EC 1.3.1.0), encoded by 481719_._3_._peg_._2232.
- Malonyl-acyl-carrierprotein- + 12-methyl-tetra-decanoyl-ACP → CO2 + ACP + 14-methyl-3-oxo-hexa-decanoyl-ACP in the cytosol. 12-methyl-tetra-decanoyl-ACP:malonyl-[acyl-carrier-protein] C-acyltransferase (decarboxylating) (EC 2.3.1.0), encoded by (481719_._3_._peg_._2226 or 481719_._3_._peg_._823) and 481719_._3_._peg_._2222.
- NADPH + H+ + 14-methyl-3-oxo-hexa-decanoyl-ACP → NADP + 14-methyl-3-hydroxy-hexa-decanoyl-ACP in the cytosol. 14-methyl-3-oxo-hexa-decanoyl-ACP:NADP+ oxidoreductase (EC 1.1.1.0), no gene assigned.
- 14-methyl-3-hydroxy-hexa-decanoyl-ACP → H2O + 14-methyl-trans-hexa-dec-2-enoyl-ACP in the cytosol. 14-methyl-3-hydroxy-hexa-decanoyl-ACP hydro-lyase (EC 4.2.1.0), no gene assigned.
- NADH + H+ + 14-methyl-trans-hexa-dec-2-enoyl-ACP → NAD + 14-methyl-hexa-decanoyl-ACP in the cytosol. 14-methyl-trans-hexa-dec-2-enoyl-ACP:NAD+ oxidoreductase (A-specific) (EC 1.3.1.0), encoded by 481719_._3_._peg_._2232.
- → DNA replication in the cytosol. DNA replication, encoded by 481719_._3_._peg_._1503 and 481719_._3_._peg_._1509 and 481719_._3_._peg_._1614 and 481719_._3_._peg_._2030 and 481719_._3_._peg_._2036 and 481719_._3_._peg_._2045 and 481719_._3_._peg_._2059 and 481719_._3_._peg_._2106 and 481719_._3_._peg_._2107 and 481719_._3_._peg_._2121 and 481719_._3_._peg_._2136 and 481719_._3_._peg_._2204 and 481719_._3_._peg_._2518 and 481719_._3_._peg_._349 and 481719_._3_._peg_._350 and 481719_._3_._peg_._353 and 481719_._3_._peg_._354 and 481719_._3_._peg_._358.
- ATP + Guanidinoethyl methyl phosphate ⇌ ADP + H+ + N'-Phosphoguanidinoethyl methyl phosphate in the cytosol. ATP:guanidinoethyyl-methyl-phosphate phosphotransferase (EC 2.7.3.7), encoded by 481719_._3_._peg_._1876.
- ATP + H+ + ribose-5-phosphate ⇌ ADP + Ribose 1,5-bisphosphate in the cytosol. ATP:D-ribose-5-phosphate 1-phosphotransferase (EC 2.7.1.18), encoded by 481719_._3_._peg_._1171.
- CMP-N-acetylneuraminate + GT1a ⇌ CMP + H+ + GQ1 in the cytosol. rxn03463 (EC 2.4.99.8), encoded by 481719_._3_._peg_._2144.
- H2O + LACT ⇌ D-Glucose + Galactose in the cytosol. Lactose galactohydrolase (EC 3.2.1.108, 3.2.1.23), encoded by 481719_._3_._peg_._2372 or 481719_._3_._peg_._817 or 481719_._3_._peg_._2373 or 481719_._3_._peg_._817.
- H2O + Maltopentaose ⇌ D-Glucose + Maltotetraose in the cytosol. Maltodextrin glucosidase (maltopentaose), encoded by 481719_._3_._peg_._946.
- 2 H+ + 2 Glucose-1-phosphate ⇌ D-Glucose + D-glucose-1,6-biphosphate in the cytosol. D-Glucose-1-phosphate:D-glucose-1-phosphate 6-phosphotransferase (EC 2.7.1.41), encoded by 481719_._3_._peg_._2388 or 481719_._3_._peg_._2408 or 481719_._3_._peg_._396 or 481719_._3_._peg_._73.